Acetyl-CoA biosynthesis in Tessaracoccus lapidicaptus

Class: Metabolic intermediate biosynthesis. Proteins placed by automatic annotation (unreviewed entries).

Sub-pathway: acetyl-CoA from acetate
Step 1 of 2: acetate kinase (EC 2.7.2.1). Genes: ackA (BCR15_08040, A0A1C0AJ37)
  acetate + ATP = acetyl phosphate + ADP [RHEA:11352]
Step 2 of 2: phosphate acetyltransferase (EC 2.3.1.8). Genes: BCR15_08035 (A0A1C0AIQ4)
  acetyl-CoA + phosphate = acetyl phosphate + CoA [RHEA:19521]
